A KEGG organism pathway
Organism: Runella sp. SP2 (Prokaryotes > Bacteria > Bacteroidota > Runella)
Projected from a reference pathway through KEGG orthologs, so not all of it need apply to this organism.

Genes
recJ (DTQ70_02975): single-stranded-DNA-specific exonuclease RecJ [K07462; EC 3.1.-.-]
DTQ70_09415: single-stranded DNA-binding protein [K03111]
ssb (DTQ70_08755): single-stranded DNA-binding protein [K03111]
ssb (DTQ70_16095): single-stranded DNA-binding protein [K03111]
DTQ70_30530: single-stranded DNA-binding protein [K03111]
DTQ70_07145: single-stranded DNA-binding protein [K03111]
recF (DTQ70_02135): DNA replication and repair protein RecF [K03629]
recO (DTQ70_28110): DNA repair protein RecO [K03584]
DTQ70_05205: recombination protein RecR [K06187]
recA (DTQ70_05045): recombinase RecA [K03553]
DTQ70_21280: DNA polymerase I [K02335; EC 2.7.7.7]
DTQ70_18470: Holliday junction branch migration protein RuvA [K03550]
DTQ70_27535: Holliday junction branch migration DNA helicase RuvB [K03551; EC 5.6.2.4]
DTQ70_12185: crossover junction endodeoxyribonuclease RuvC [K01159; EC 3.1.21.10]
DTQ70_18150: ATP-dependent DNA helicase RecG [K03655; EC 5.6.2.4]
DTQ70_30320: HTH domain-containing protein [K03655; EC 5.6.2.4]
DTQ70_28760: DNA polymerase III subunit alpha [K02337; EC 2.7.7.7]
dnaN (DTQ70_26350): DNA polymerase III subunit beta [K02338; EC 2.7.7.7]
DTQ70_07815: DNA polymerase III subunit gamma/tau [K02343; EC 2.7.7.7]
holA (DTQ70_13575): DNA polymerase III subunit delta [K02340; EC 2.7.7.7]
DTQ70_01155: DNA polymerase III subunit delta [K02341; EC 2.7.7.7]
DTQ70_13305: 3'-5' exonuclease [K02342; EC 2.7.7.7]
DTQ70_18215: 3'-5' exonuclease [K02342; EC 2.7.7.7]
DTQ70_04380: 3'-5' exonuclease [K02342; EC 2.7.7.7]
priA (DTQ70_28620): primosomal protein N' [K04066; EC 5.6.2.4]

The pathway described above: Homologous recombination - Runella sp. SP2
KEGG pathway rup03440
Class: Genetic Information Processing > Replication and repair

Homologous recombination (HR) is essential for the accurate repair of DNA double-strand breaks (DSBs), potentially lethal lesions. HR takes place in the late S-G2 phase of the cell cycle and involves the generation of a single-stranded region of DNA, followed by strand invasion, formation of a Holliday junction, DNA synthesis using the intact strand as a template, branch migration and resolution. It is investigated that RecA/Rad51 family proteins play a central role. The breast cancer susceptibility protein Brca2 and the RecQ helicase BLM (Bloom syndrome mutated) are tumor suppressors that maintain genome integrity, at least in part, through HR.
